A KEGG organism pathway
Organism: Synechococcus elongatus PCC 7942 = FACHB-805 (Prokaryotes > Bacteria > Cyanobacteriota > Synechococcus)
Projected from a reference pathway through KEGG orthologs, so not all of it need apply to this organism.

[Genes]
  Synpcc7942_1886: exonuclease RecJ [K07462; EC 3.1.-.-]
  Synpcc7942_0517: exonuclease RecJ [K07462; EC 3.1.-.-]
  Synpcc7942_0301: single-strand binding protein [K03111]
  Synpcc7942_2250: DNA replication and repair protein RecF [K03629]
  Synpcc7942_0984: DNA replication and repair protein RecO [K03584]
  Synpcc7942_1369: DNA replication and repair protein RecR [K06187]
  Synpcc7942_0348: RecA protein [K03553]
  Synpcc7942_2298: Holliday junction DNA helicase subunit RuvA [K03550]
  Synpcc7942_0835: Holliday junction DNA helicase subunit RuvB [K03551; EC 5.6.2.4]
  Synpcc7942_0798: Holliday junction endonuclease RuvC [K01159; EC 3.1.21.10]
  Synpcc7942_1079: ATP-dependent DNA helicase RecG [K03655; EC 5.6.2.4]
  Synpcc7942_2199: DNA polymerase III, alpha subunit / Intein [K02337; EC 2.7.7.7]
  Synpcc7942_0570: DNA polymerase III, alpha subunit / Intein [K02337; EC 2.7.7.7]
  Synpcc7942_0001: DNA polymerase III, beta subunit [K02338; EC 2.7.7.7]
  Synpcc7942_0912: DNA polymerase III, tau subunit [K02343; EC 2.7.7.7]
  Synpcc7942_0405: DNA polymerase III, delta subunit [K02340; EC 2.7.7.7]
  Synpcc7942_0094: DNA polymerase III, delta prime subunit [K02341; EC 2.7.7.7]
  Synpcc7942_0251: Exonuclease [K02342; EC 2.7.7.7]
  Synpcc7942_0651: replication restart DNA helicase PriA [K04066; EC 5.6.2.4]

Name of this pathway: Homologous recombination - Synechococcus elongatus PCC 7942 = FACHB-805
KEGG pathway syf03440
Class: Genetic Information Processing > Replication and repair

Homologous recombination (HR) is essential for the accurate repair of DNA double-strand breaks (DSBs), potentially lethal lesions. HR takes place in the late S-G2 phase of the cell cycle and involves the generation of a single-stranded region of DNA, followed by strand invasion, formation of a Holliday junction, DNA synthesis using the intact strand as a template, branch migration and resolution. It is investigated that RecA/Rad51 family proteins play a central role. The breast cancer susceptibility protein Brca2 and the RecQ helicase BLM (Bloom syndrome mutated) are tumor suppressors that maintain genome integrity, at least in part, through HR.
